Phytohormone action > strigolactone > biosynthesis > monooxygenase (MAX1)
Eucalyptus grandis, MapMan bin assignment (PLAZA 5.0)

Identifier: 11.9.1.4
Parent bin: Phytohormone action > strigolactone > biosynthesis

Genes assigned to this bin (1):
- LOC104436317 (cytochrome P450 711A1)
